Organism: Pseudothermotoga thermarum DSM 5069. Proteins placed by automatic annotation (unreviewed entries).

Sub-pathway: L-valine from pyruvate
Step 1 of 4: acetolactate synthase (EC 2.2.1.6). Genes: Theth_0199 (F7YV17), Theth_0200 (F7YV18)
  2 pyruvate + H(+) = (2S)-2-acetolactate + CO2 [RHEA:25249]
Step 2 of 4: ketol-acid reductoisomerase (NADP(+)) (EC 1.1.1.86); ketol-acid reductoisomerase [NAD(P)(+)] (EC 1.1.1.383). Genes: ilvC (Theth_0198, F7YV16)
  (2R)-2,3-dihydroxy-3-methylbutanoate + NADP(+) = (2S)-2-acetolactate + NADPH + H(+) [RHEA:22068]
  (2R,3R)-2,3-dihydroxy-3-methylpentanoate + NADP(+) = (S)-2-ethyl-2-hydroxy-3-oxobutanoate + NADPH + H(+) [RHEA:13493]
Step 3 of 4: dihydroxy-acid dehydratase (EC 4.2.1.9). Genes: ilvD (Theth_0197, F7YV15)
  (2R)-2,3-dihydroxy-3-methylbutanoate = 3-methyl-2-oxobutanoate + H2O [RHEA:24809]
  (2R,3R)-2,3-dihydroxy-3-methylpentanoate = (S)-3-methyl-2-oxopentanoate + H2O [RHEA:27694]

Pathway: L-valine biosynthesis (amino-acid biosynthesis) in Pseudothermotoga thermarum DSM 5069.
